Organism: Rhodinocichla rosea. Proteins placed by automatic annotation (unreviewed entries).

Sub-pathway: UDP-alpha-D-glucuronate from UDP-alpha-D-glucose
Step 1 of 1: UDP-glucose 6-dehydrogenase (EC 1.1.1.22). Genes: Ugdh (RHOROS_R13015, A0A7K8RRD5)
  UDP-alpha-D-glucose + 2 NAD(+) + H2O = UDP-alpha-D-glucuronate + 2 NADH + 3 H(+) [RHEA:23596]

Pathway: UDP-alpha-D-glucuronate biosynthesis (nucleotide-sugar biosynthesis) in Rhodinocichla rosea.
